MapMan bin: Carbohydrate metabolism > starch metabolism > degradation > dephosphorylation
Species: Brachypodium distachyon
Database: MapMan bin assignment (PLAZA 5.0)
Identifier: 3.2.3.2
Parent bin: Carbohydrate metabolism > starch metabolism > degradation
Child terms with annotated genes: Carbohydrate metabolism > starch metabolism > degradation > dephosphorylation > phosphoglucan phosphatase (SEX4) (1); Carbohydrate metabolism > starch metabolism > degradation > dephosphorylation > phosphoglucan phosphatase (LSF2) (1); Carbohydrate metabolism > starch metabolism > degradation > dephosphorylation > alpha-amylase-binding scaffold protein (LSF1) (1)

Carbohydrate metabolism > starch metabolism > degradation > dephosphorylation > phosphoglucan phosphatase (SEX4) (1):
- LOC100835154 (phosphoglucan phosphatase DSP4, amyloplastic)

Carbohydrate metabolism > starch metabolism > degradation > dephosphorylation > phosphoglucan phosphatase (LSF2) (1):
LOC100840963

Carbohydrate metabolism > starch metabolism > degradation > dephosphorylation > alpha-amylase-binding scaffold protein (LSF1) (1):
- LOC100836564 (phosphoglucan phosphatase LSF1, chloroplastic)
